Biosynthesis of various plant secondary metabolites - Actinomadura parvosata subsp. kistnae
KEGG pathway noa00999
Organism: Actinomadura parvosata subsp. kistnae (Prokaryotes > Bacteria > Actinomycetota > Nonomuraea)
Derived from the reference map by orthology, which does not show that the pathway is active here.
Only part of this genome's gene assignments is listed here.
Class: Metabolism > Biosynthesis of other secondary metabolites

## Reactions
  L-Methionine => S-Adenosyl-L-methionine. Orthophosphate + Diphosphate + S-Adenosyl-L-methionine <=> ATP + L-Methionine + H2O (R00177, EC 2.5.1.6). Catalysed by S-adenosylmethionine synthetase: BKM31_28385.
  cis-beta-D-Glucosyl-2-hydroxycinnamate => cis-2-Hydroxycinnamate. cis-beta-D-Glucosyl-2-hydroxycinnamate + H2O <=> cis-2-Hydroxycinnamate + D-Glucose (R04998, EC 3.2.1.21). Catalysed by beta-glucosidase: BKM31_13190, BKM31_20755, BKM31_20770, BKM31_29175, BKM31_31145, BKM31_39445, BKM31_39510, BKM31_58255; beta-glucosidase: BKM31_02650, BKM31_05970, BKM31_13200, BKM31_23220, BKM31_26335, BKM31_32915, BKM31_36905, BKM31_53920.
